Organism: Davidia involucrata
Source: MapMan bin assignment (PLAZA 5.0)

Genes assigned to this bin (2):
- Dinv42511
- Dinv19619

MapMan bin: Protein biosynthesis > mRNA quality control > Exon Junction complex (EJC) > peripheral components > component RNPS1
Identifier: 17.3.1.2.1
Parent bin: Protein biosynthesis > mRNA quality control > Exon Junction complex (EJC) > peripheral components
